Phytohormone action > strigolactone > biosynthesis > carotenoid cleavage dioxygenase (CCD8)
Utricularia gibba, MapMan bin assignment (PLAZA 5.0)

Identifier: 11.9.1.3
Parent bin: Phytohormone action > strigolactone > biosynthesis

Genes assigned to this bin (1):
- unitig_46.g18188
